Lipoprotein biosynthesis (diacylglyceryl transfer) in Leptolyngbya iicbica LK

Class: Protein modification. Proteins placed by automatic annotation (unreviewed entries).

Member: phosphatidylglycerol--prolipoprotein diacylglyceryl transferase (EC 2.5.1.145). Genes: lgt (DYY88_13270, A0A4Q7EAM1), lgt (DYY88_09945, A0A4Q7ECW0)
  L-cysteinyl-[prolipoprotein] + a 1,2-diacyl-sn-glycero-3-phospho-(1'-sn-glycerol) = an S-1,2-diacyl-sn-glyceryl-L-cysteinyl-[prolipoprotein] + sn-glycerol 1-phosphate + H(+) [RHEA:56712]
